Organism: Mus musculus (translated from human by orthology)
Evidence: text mining, prediction, high-throughput screens or automatic expansion of pathway diagrams; not curated as such by hand

Text-mined or predicted regulation:
- Sp1 represses transcription of [this gene product] [ENCODE-distal, ExTRI, GEREDB, RegNetwork, TRED, DoRothEA confidence D; PMID 11481261, 11967987, 19758310, 8557630, 9545340]
- Hnf1b (Hepatocyte nuclear factor 1-beta) induces transcription of [this gene product] [ExTRI; PMID 10330009, 3263567]
- Nfe2l2 (Nuclear factor erythroid 2-related factor 2) induces transcription of [this gene product] [ExTRI; PMID 12023900, 19282378]
- Klf6 represses transcription of [this gene product] [ExTRI, GEREDB; PMID 16431954]
- Nkrf (NF-kappa-B-repressing factor) induces transcription of [this gene product] [ExTRI; PMID 19282378]
- Onecut1 (Hepatocyte nuclear factor 6) induces transcription of [this gene product] [ExTRI; PMID 17526725]
- Tbx15 (T-box transcription factor TBX15) induces transcription of [this gene product] [ExTRI; PMID 2835657]
- Transcription factors without a cited paper, each regulates transcription of [this gene product]: Atf3, Atf4, Cebpd, Etv4, Mybl2, Nr2f6 [ReMap, DoRothEA confidence D]; Cebpa, E2f1, Egr1, Tfap2c [PAZAR, DoRothEA confidence D]; Cebpb, E2f6, Fosl2, Gata2, Hdac2, Hey1, Jun, Jund, Maff, Mafk, Myc, Rad21, Rxra, Sin3a, Tal1, Tbp, Tcf12, Usf1 [ENCODE-distal]; Ctcf [ENCODE-distal, PAZAR, DoRothEA confidence D]; Ep300, Foxa2, Tcf4 [ENCODE-distal, ENCODE-proximal]; Esr1 [ENCODE-proximal, PAZAR, DoRothEA confidence D]; Foxa1 [ENCODE-distal, ENCODE-proximal, PAZAR, DoRothEA confidence D]; Sox13 [JASPAR, ReMap, DoRothEA confidence C]

Target: Serpina1e
Identifier: Q00898
Protein name: Alpha-1-antitrypsin 1-5